Pathway: Carbon fixation in photosynthetic organisms - Leptospira tipperaryensis
KEGG pathway laj00710
Organism: Leptospira tipperaryensis (Prokaryotes > Bacteria > Spirochaetota > Leptospira)
The steps and any description are KEGG's general ones. This genome's genes are matched to them by orthology.
Class: Metabolism > Energy metabolism

Reductive pentose phosphate cycle (Calvin cycle) (module M00165, partly present)
1. CO2 + D-Ribulose 1,5-bisphosphate => 3-Phospho-D-glycerate. Reaction R00024. No gene is listed for this step.
2. 3-Phospho-D-glycerate => 3-Phospho-D-glyceroyl phosphate. ATP + 3-Phospho-D-glycerate <=> ADP + 3-Phospho-D-glyceroyl phosphate (R01512, EC 2.7.2.3). Catalysed by phosphoglycerate kinase: pgk (A0128_07775).
3. 3-Phospho-D-glyceroyl phosphate => D-Glyceraldehyde 3-phosphate. D-Glyceraldehyde 3-phosphate + Orthophosphate + NAD+ <=> 3-Phospho-D-glyceroyl phosphate + NADH + H+ (R01061, EC 1.2.1.12). Catalysed by glyceraldehyde 3-phosphate dehydrogenase (phosphorylating): A0128_07780.
4. D-Glyceraldehyde 3-phosphate <=> Glycerone phosphate (R01015, EC 5.3.1.1). Catalysed by triosephosphate isomerase (TIM): A0128_07765.
5. D-Glyceraldehyde 3-phosphate + Glycerone phosphate => D-Fructose 1,6-bisphosphate. D-Fructose 1,6-bisphosphate <=> Glycerone phosphate + D-Glyceraldehyde 3-phosphate (R01068, EC 4.1.2.13). Catalysed by fructose-bisphosphate aldolase, class I: A0128_07220.
6. D-Fructose 1,6-bisphosphate => D-Fructose 6-phosphate. D-Fructose 1,6-bisphosphate + H2O <=> D-Fructose 6-phosphate + Orthophosphate (R00762, EC 3.1.3.11). Catalysed by fructose-1,6-bisphosphatase I: A0128_09605.
7. D-Fructose 6-phosphate + D-Glyceraldehyde 3-phosphate <=> D-Erythrose 4-phosphate + D-Xylulose 5-phosphate (R01067, EC 2.2.1.1). Catalysed by transketolase: A0128_11745, A0128_03435.
8. D-Erythrose 4-phosphate + Glycerone phosphate => Sedoheptulose 1,7-bisphosphate. Sedoheptulose 1,7-bisphosphate <=> Glycerone phosphate + D-Erythrose 4-phosphate (R01829, EC 4.1.2.13). Catalysed by fructose-bisphosphate aldolase, class I: A0128_07220.
9. From the product of step 7: D-Erythrose 4-phosphate + D-Fructose 6-phosphate => Sedoheptulose 7-phosphate + D-Glyceraldehyde 3-phosphate. Sedoheptulose 7-phosphate + D-Glyceraldehyde 3-phosphate <=> D-Erythrose 4-phosphate + D-Fructose 6-phosphate (R08575, EC 2.2.1.2). Catalysed by transaldolase: A0128_10420.
10. From the product of step 8: Sedoheptulose 1,7-bisphosphate => Sedoheptulose 7-phosphate. Reaction R01845. No gene is listed for this step.
11. Sedoheptulose 7-phosphate + D-Glyceraldehyde 3-phosphate <=> D-Ribose 5-phosphate + D-Xylulose 5-phosphate (R01641, EC 2.2.1.1). Catalysed by transketolase: A0128_11745, A0128_03435.
12. D-Ribose 5-phosphate <=> D-Ribulose 5-phosphate (R01056, EC 5.3.1.6). Catalysed by ribose 5-phosphate isomerase B: A0128_18090.
13. From the product of step 11: D-Xylulose 5-phosphate => D-Ribulose 5-phosphate. D-Ribulose 5-phosphate <=> D-Xylulose 5-phosphate (R01529, EC 5.1.3.1). Catalysed by ribulose-phosphate 3-epimerase: A0128_09900.
14. D-Ribulose 5-phosphate => D-Ribulose 1,5-bisphosphate. Reaction R01523. No gene is listed for this step.

Further reactions
* Oxaloacetate => (S)-Malate. (S)-Malate + NAD+ <=> Oxaloacetate + NADH + H+ (R00342, EC 1.1.1.37). Catalysed by malate dehydrogenase: A0128_09220.
* Oxaloacetate => Phosphoenolpyruvate. ATP + Oxaloacetate <=> ADP + Phosphoenolpyruvate + CO2 (R00341, EC 4.1.1.49). Catalysed by phosphoenolpyruvate carboxykinase (ATP): A0128_18285.
* (S)-Malate <=> Pyruvate + CO2. (S)-Malate + NADP+ <=> Pyruvate + CO2 + NADPH + H+ (R00216, EC 1.1.1.40). Catalysed by malate dehydrogenase (oxaloacetate-decarboxylating)(NADP+): A0128_00830.
